Peptidoglycan biosynthesis in Planosporangium flavigriseum

Class: Cell wall biogenesis. Proteins placed by automatic annotation (unreviewed entries).

Member: D-alanine--D-alanine ligase (EC 6.3.2.4). Genes: ddlA (Pfl04_14480, A0A8J3LSA5)
  2 D-alanine + ATP = D-alanyl-D-alanine + ADP + phosphate + H(+) [RHEA:11224]
Member: UDP-N-acetylmuramate dehydrogenase (EC 1.3.1.98). Genes: murB (Pfl04_07640, A0A8J3LWF0)
  UDP-N-acetyl-alpha-D-muramate + NADP(+) = UDP-N-acetyl-3-O-(1-carboxyvinyl)-alpha-D-glucosamine + NADPH + H(+) [RHEA:12248]
Member: glutamate racemase (EC 5.1.1.3). Genes: murI (Pfl04_23820, A0A8J3LNZ7)
  L-glutamate = D-glutamate [RHEA:12813]
Member: UDP-N-acetylmuramoyl-L-alanine--D-glutamate ligase (EC 6.3.2.9). Genes: murD (Pfl04_08880, A0A8J3PKT5)
  UDP-N-acetyl-alpha-D-muramoyl-L-alanine + D-glutamate + ATP = UDP-N-acetyl-alpha-D-muramoyl-L-alanyl-D-glutamate + ADP + phosphate + H(+) [RHEA:16429]
Member: UDP-N-acetylglucosamine 1-carboxyvinyltransferase (EC 2.5.1.7). Genes: murA_1 (Pfl04_09880, A0A8J3LJP8), murA_2 (Pfl04_26730, A0A8J3PMG0)
  phosphoenolpyruvate + UDP-N-acetyl-alpha-D-glucosamine = UDP-N-acetyl-3-O-(1-carboxyvinyl)-alpha-D-glucosamine + phosphate [RHEA:18681]
Member: UDP-N-acetylmuramate--L-alanine ligase (EC 6.3.2.8). Genes: murC (Pfl04_08850, A0A8J3PJN7)
  UDP-N-acetyl-alpha-D-muramate + L-alanine + ATP = UDP-N-acetyl-alpha-D-muramoyl-L-alanine + ADP + phosphate + H(+) [RHEA:23372]
Member: UDP-N-acetylmuramoyl-L-alanyl-D-glutamate--2,6-diaminopimelate ligase (EC 6.3.2.13). Genes: murE (Pfl04_08910, A0A8J3LIS3)
  UDP-N-acetyl-alpha-D-muramoyl-L-alanyl-D-glutamate + meso-2,6-diaminopimelate + ATP = UDP-N-acetyl-alpha-D-muramoyl-L-alanyl-gamma-D-glutamyl-meso-2,6-diaminopimelate + ADP + phosphate + H(+) [RHEA:23676]
Member: UDP-N-acetylmuramoyl-tripeptide--D-alanyl-D-alanine ligase (EC 6.3.2.10). Genes: murF (Pfl04_08900, A0A8J3LRT9)
  D-alanyl-D-alanine + UDP-N-acetyl-alpha-D-muramoyl-L-alanyl-gamma-D-glutamyl-meso-2,6-diaminopimelate + ATP = UDP-N-acetyl-alpha-D-muramoyl-L-alanyl-gamma-D-glutamyl-meso-2,6-diaminopimeloyl-D-alanyl-D-alanine + ADP + phosphate + H(+) [RHEA:28374]
Member: phospho-N-acetylmuramoyl-pentapeptide-transferase (EC 2.7.8.13). Genes: mraY (Pfl04_08890, A0A8J3LL11)
  UDP-N-acetyl-alpha-D-muramoyl-L-alanyl-gamma-D-glutamyl-meso-2,6-diaminopimeloyl-D-alanyl-D-alanine + di-trans,octa-cis-undecaprenyl phosphate = di-trans,octa-cis-undecaprenyl diphospho-N-acetyl-alpha-D-muramoyl-L-alanyl-D-glutamyl-meso-2,6-diaminopimeloyl-D-alanyl-D-alanine + UMP [RHEA:28386]
Member: undecaprenyldiphospho-muramoylpentapeptide beta-N-acetylglucosaminyltransferase (EC 2.4.1.227). Genes: murG (Pfl04_08860, A0A8J3PK48)
  di-trans,octa-cis-undecaprenyl diphospho-N-acetyl-alpha-D-muramoyl-L-alanyl-D-glutamyl-meso-2,6-diaminopimeloyl-D-alanyl-D-alanine + UDP-N-acetyl-alpha-D-glucosamine = di-trans,octa-cis-undecaprenyl diphospho-[N-acetyl-alpha-D-glucosaminyl-(1->4)]-N-acetyl-alpha-D-muramoyl-L-alanyl-D-glutamyl-meso-2,6-diaminopimeloyl-D-alanyl-D-alanine + UDP + H(+) [RHEA:31227]
Member: lipid II isoglutaminyl synthase (glutamine-hydrolyzing) (EC 6.3.5.13); glutaminase (EC 3.5.1.2). Genes: gatD (Pfl04_08970, A0A8J3LKV4)
  beta-D-GlcNAc-(1->4)-Mur2Ac(oyl-L-Ala-gamma-D-Glu-L-Lys-D-Ala-D-Ala)-di-trans,octa-cis-undecaprenyl diphosphate + L-glutamine + ATP + H2O = beta-D-GlcNAc-(1->4)-Mur2Ac(oyl-L-Ala-D-isoglutaminyl-L-Lys-D-Ala-D-Ala)-di-trans,octa-cis-undecaprenyl diphosphate + L-glutamate + ADP + phosphate + H(+) [RHEA:57928]
  L-glutamine + H2O = L-glutamate + NH4(+) [RHEA:15889]
Member: lipid II isoglutaminyl synthase (glutamine-hydrolyzing) (EC 6.3.5.13). Genes: murT (Pfl04_08960, A0A8J3LGC7)
  beta-D-GlcNAc-(1->4)-Mur2Ac(oyl-L-Ala-gamma-D-Glu-L-Lys-D-Ala-D-Ala)-di-trans,octa-cis-undecaprenyl diphosphate + L-glutamine + ATP + H2O = beta-D-GlcNAc-(1->4)-Mur2Ac(oyl-L-Ala-D-isoglutaminyl-L-Lys-D-Ala-D-Ala)-di-trans,octa-cis-undecaprenyl diphosphate + L-glutamate + ADP + phosphate + H(+) [RHEA:57928]
  beta-D-GlcNAc-(1->4)-Mur2Ac(oyl-L-Ala-gamma-D-O-P-Glu-L-Lys-D-Ala-D-Ala)-di-trans,octa-cis-undecaprenyl diphosphate + NH4(+) = beta-D-GlcNAc-(1->4)-Mur2Ac(oyl-L-Ala-D-isoglutaminyl-L-Lys-D-Ala-D-Ala)-di-trans,octa-cis-undecaprenyl diphosphate + phosphate + H(+) [RHEA:57932]
  beta-D-GlcNAc-(1->4)-Mur2Ac(oyl-L-Ala-gamma-D-Glu-L-Lys-D-Ala-D-Ala)-di-trans,octa-cis-undecaprenyl diphosphate + ATP = beta-D-GlcNAc-(1->4)-Mur2Ac(oyl-L-Ala-gamma-D-O-P-Glu-L-Lys-D-Ala-D-Ala)-di-trans,octa-cis-undecaprenyl diphosphate + ADP [RHEA:59488]
Other members. Genes: Pfl04_37560 (A0A8J3LP95), Pfl04_40710 (A0A8J3LPS7), Pfl04_39690 (A0A8J3LY85), Pfl04_47480 (A0A8J3LYZ2), Pfl04_28220 (A0A8J3PN09), Pfl04_36100 (A0A8J3PPM9)
